Organism: Zea mays Ki11
Source: MaizeGDB_E2P2_Ki11 E2P2 pathway table (computationally predicted pathway/genome database)

Steps:
1. 3-(4-hydroxyphenyl)pyruvate + dioxygen => CO2 + homogentisate (EC 1.13.11.27)
   enzyme: 4-hydroxyphenylpyruvate dioxygenase, encoded by Zm00030ab234150, Zm00030ab305920
2. all-trans-nonaprenyl diphosphate + homogentisate + H+ => 2-methyl-6-all-trans-nonaprenyl-1,4-benzoquinol + CO2 + diphosphate (EC 2.5.1.117)
   enzyme: homogentisate solanesyltransferase, encoded by Zm00030ab093550, Zm00030ab107470, Zm00030ab140150, Zm00030ab248390, Zm00030ab426300
3. S-adenosyl-L-methionine + 2-methyl-6-all-trans-nonaprenyl-1,4-benzoquinol => plastoquinol-9 + S-adenosyl-L-homocysteine + H+ (EC 2.1.1.295)
   enzyme: 2-methyl-6-phytyl-1,4-hydroquinone methyltransferase, encoded by Zm00030ab031960

Genes (8): Zm00030ab234150, Zm00030ab305920, Zm00030ab093550, Zm00030ab107470, Zm00030ab140150, Zm00030ab248390, Zm00030ab426300, Zm00030ab031960

The pathway described above is: plastoquinol-9 biosynthesis I

Identifier: PWY-1581
Synonyms: plastoquinone biosynthesis I; plastoquinone-9 biosynthesis I; plastoquinol biosynthesis I
Pathway class: Plastoquinol Biosynthesis
Evidence in the reference record: computational, experimental
References: PMID 11959123, 20400515

Summary (from the reference record of this pathway):
Plastoquinone, like ubiquinone, is a benzoquinone electron carrier. Plastoquinone is a member of the photosynthetic electron transport chain and is also a cofactor involved in the desaturation of phytoene in the synthesis of carotenoid, a photosynthetic pigment. It is found in higher plants, cyanobacteria and red, brown and green algae. Plastoquinone was isolated originally in in 1946 from alfalfa, but was not identified at the time. It was rediscovered in 1959 and its structure described in the same year (see [PMID 7022156]). The pathway for the biosynthesis of plastoquinone in plants starts with 3-(4-hydroxyphenyl)pyruvate, which is converted to homogentisate. homogentisate is a branching point in the formation of plastoquinones and tocopherols. The committed step in plastoquinone biosynthesis is condensation of homogentisate and all-trans-nonaprenyl diphosphate, which is catalyzed by homogentisate solanyltransferase. A different enzyme (homogentisate phytyltransferase) catalyzes the condensation of homogentisate with phytyl diphosphate, the committed step for biosynthesis of tocopherols (see vitamin E biosynthesis (tocopherols)). There is some indication that the pathway for plastoquinone biosynthesis in cyanobacteria may be different than that of plants. Inactivation of the cyanobacterial MONOMER-13901, which catalyzes the conversion of 3-(4-hydroxyphenyl)pyruvate to homogentisate, while abolishing tocopherol biosynthesis, had no effect on the synthesis of plastoquinone [PMID 12123828]. This finding suggests that plastoquinone may be synthesized in cyanobacteria by a different pathway. However, such an alternative pathway has not been described.
